One subsystem of EMBL GEMs Ignavigranum ruoffiae DSM 15695, a genome-scale metabolic model of Ignavigranum ruoffiae DSM 15695: 9 reactions and 6 genes.
The model file names no subsystems; reactions are grouped by the subsystem or pathway that their identifiers have in BiGG, VMH, KEGG or MetaCyc, so a group may be only a fragment of its pathway.

1. 3  nucleotidase  3  cMP, EC 3.1.3.6
   H2O + 3'-cmp → Cytidine + Phosphate  (cytosol)
   Genes: WP_092570595.1

2. 3  nucleotidase  guanosine 3  phosphate, EC 3.1.3.6
   H2O + 3'-GMP → Guanosine + Phosphate  (cytosol)
   Genes: WP_092570595.1

3. NAD kinase  GTP, EC 2.7.1.23
   GTP + NAD+ → GDP + H+ + NADP+  (cytosol)
   Genes: WP_092572510.1

4. NAD kinase  dATP, EC 2.7.1.23
   DATP + NAD+ → DADP + H+ + NADP+  (cytosol)
   Genes: WP_092572510.1

5. NAD kinase  dGTP, EC 2.7.1.23
   DGTP + NAD+ → DGDP + H+ + NADP+  (cytosol)
   Genes: WP_092572510.1

6. NAD kinase  dCTP, EC 2.7.1.23
   DCTP + NAD+ → DCDP + H+ + NADP+  (cytosol)
   Genes: WP_092572510.1

7. NAD kinase  dTTP, EC 2.7.1.23
   DTTP + NAD+ → DTDP + H+ + NADP+  (cytosol)
   Genes: WP_092572510.1

8. Phosphoribosylformylglycinamidine synthase, EC 6.3.5.3
   ATP + N2-Formyl-N1-(5-phospho-D-ribosyl)glycinamide + L-Glutamine + H2O → ADP + 2-(Formamido)-N1-(5-phospho-D-ribosyl)acetamidine + L-Glutamate + 2 H+ + Phosphate  (cytosol)
   Genes: WP_092570518.1 and WP_092570520.1 and WP_092570522.1

9. Phosphoribosylaminoimidazole synthetase, EC 6.3.3.1
   ATP + 2-(Formamido)-N1-(5-phospho-D-ribosyl)acetamidine → ADP + 5-amino-1-(5-phospho-D-ribosyl)imidazole + H+ + Phosphate  (cytosol)
   Genes: WP_092570087.1

Subsystem: Nucleotides and nucleic acids